# Pyrimidine metabolism - Luteitalea pratensis
KEGG pathway abac00240
Organism: Luteitalea pratensis (Prokaryotes > Bacteria > Acidobacteriota > Luteitalea)
Projected from a reference pathway through KEGG orthologs, so not all of it need apply to this organism.
Class: Metabolism > Nucleotide metabolism

Pyrimidine ribonucleotide biosynthesis, UMP => UDP/UTP,CDP/CTP (module M00052, complete in this genome):
Step 1: UMP <=> UDP. ATP + UMP <=> ADP + UDP (R00158, EC 2.7.4.22). Catalysed by uridylate kinase: pyrH (LuPra_04190).
Step 2: UDP <=> UTP. ATP + UDP <=> ADP + UTP (R00156, EC 2.7.4.6). Catalysed by nucleoside-diphosphate kinase: ndk (LuPra_04154).
Step 3: UTP => CTP. ATP + UTP + Ammonia <=> ADP + Orthophosphate + CTP (R00571, EC 6.3.4.2). Catalysed by CTP synthase: pyrG (LuPra_04166). Alternatively: ATP + UTP + L-Glutamine + H2O <=> ADP + Orthophosphate + CTP + L-Glutamate (R00573, EC 6.3.4.2). Catalysed by CTP synthase: pyrG.
Step 4: CTP <=> CDP. ATP + CDP <=> ADP + CTP (R00570, EC 2.7.4.6). Catalysed by nucleoside-diphosphate kinase: ndk.

De novo pyrimidine biosynthesis, glutamine (+ PRPP) => UMP (module M00051, partly present):
Step 1: L-Glutamine => Carbamoyl phosphate. 2 ATP + L-Glutamine + HCO3- + H2O <=> 2 ADP + Orthophosphate + L-Glutamate + Carbamoyl phosphate (R00575, EC 6.3.5.5). Catalysed by carbamoyl-phosphate synthase large subunit: LuPra_03623, carB (LuPra_04383); carbamoyl-phosphate synthase small subunit: carA (LuPra_04384).
Step 2: Carbamoyl phosphate => N-Carbamoyl-L-aspartate. Carbamoyl phosphate + L-Aspartate <=> Orthophosphate + N-Carbamoyl-L-aspartate (R01397, EC 2.1.3.2). Catalysed by aspartate carbamoyltransferase catalytic subunit: pyrB (LuPra_00660).
Step 3: N-Carbamoyl-L-aspartate <=> (S)-Dihydroorotate. (S)-Dihydroorotate + H2O <=> N-Carbamoyl-L-aspartate (R01993, EC 3.5.2.3). Catalysed by dihydroorotase: pyrC_1 (LuPra_00350), pyrC_2 (LuPra_00661), LuPra_01105, pyrC_3 (LuPra_02019), allB_3 (LuPra_06114).
Step 4: (S)-Dihydroorotate <=> Orotate. (S)-Dihydroorotate + Fumarate <=> Orotate + Succinate (R01867, EC 1.3.98.1). Catalysed by dihydroorotate dehydrogenase (fumarate): preA_2 (LuPra_04112). Alternatively: (S)-Dihydroorotate + NAD+ <=> Orotate + H+ + NADH (R01869, EC 1.3.1.14). Catalysed by dihydroorotate dehydrogenase electron transfer subunit: pyrK (LuPra_00657); dihydroorotate dehydrogenase (NAD+) catalytic subunit: pyrDB (LuPra_00656).
Step 5: Orotate + 5-Phospho-alpha-D-ribose 1-diphosphate <=> Orotidine 5'-phosphate. Orotidine 5'-phosphate + Diphosphate <=> Orotate + 5-Phospho-alpha-D-ribose 1-diphosphate (R01870, EC 2.4.2.10). Catalysed by orotate phosphoribosyltransferase: pyrE_1 (LuPra_00662), pyrE_2 (LuPra_00669).
Step 6: Orotidine 5'-phosphate => UMP. Orotidine 5'-phosphate <=> UMP + CO2 (R00965, EC 4.1.1.23). Catalysed by orotidine-5'-phosphate decarboxylase: pyrF (LuPra_00655).

Pyrimidine degradation, uracil => beta-alanine, thymine => 3-aminoisobutanoate (module M00046, partly present):
Step 1: Uracil <=> 5,6-Dihydrouracil. 5,6-Dihydrouracil + NAD+ <=> Uracil + NADH + H+ (R00977, EC 1.3.1.1). Catalysed by dihydropyrimidine dehydrogenase (NAD+) subunit PreA: preA_1 (LuPra_00912).
Step 2: 5,6-Dihydrouracil <=> 3-Ureidopropionate. 5,6-Dihydrouracil + H2O <=> 3-Ureidopropionate (R02269, EC 3.5.2.2). Catalysed by dihydropyrimidinase: LuPra_00915.
Step 3: 3-Ureidopropionate => beta-Alanine. 3-Ureidopropionate + H2O <=> beta-Alanine + CO2 + Ammonia (R00905, EC 3.5.1.6). Catalysed by beta-ureidopropionase: LuPra_00914; beta-ureidopropionase / N-carbamoyl-L-amino-acid hydrolase: amaB_2 (LuPra_05393).
Step 4: New starting compound: Thymine <=> (R)-5,6-Dihydrothymine. (R)-5,6-Dihydrothymine + NAD+ <=> Thymine + NADH + H+ (R11026, EC 1.3.1.1). Catalysed by dihydropyrimidine dehydrogenase (NAD+) subunit PreA: preA_1.
Step 5: (R)-5,6-Dihydrothymine <=> (R)-3-Ureidoisobutyrate. (R)-5,6-Dihydrothymine + H2O <=> (R)-3-Ureidoisobutyrate (R03055, EC 3.5.2.2). Catalysed by dihydropyrimidinase: LuPra_00915.
Step 6: (R)-3-Ureidoisobutyrate => (R)-3-Amino-2-methylpropanoate. (R)-3-Ureidoisobutyrate + H2O <=> (R)-3-Amino-2-methylpropanoate + CO2 + Ammonia (R04666, EC 3.5.1.6). Catalysed by beta-ureidopropionase: LuPra_00914; beta-ureidopropionase / N-carbamoyl-L-amino-acid hydrolase: amaB_2.

Pyrimidine deoxyribonucleotide biosynthesis, UDP => dTTP (module M00938, partly present):
Step 1: UDP => dUDP. dUDP + Thioredoxin disulfide + H2O <=> Thioredoxin + UDP (R02018, EC 1.17.4.1). Catalysed by ribonucleoside-diphosphate reductase alpha chain: nrdJ (LuPra_05458).
Step 2: dUDP <=> dUTP. ATP + dUDP <=> ADP + dUTP (R02331, EC 2.7.4.6). Catalysed by nucleoside-diphosphate kinase: ndk.
Step 3: dUTP => dUMP. dUTP + H2O <=> dUMP + Diphosphate (R02100, EC 3.6.1.23). Catalysed by dUTP diphosphatase: dut (LuPra_04597).
Step 4: dUMP => dTMP. Reaction R02101 or R06613. No gene is listed for this step.
Step 5: dTMP => dTDP. ATP + dTMP <=> ADP + dTDP (R02094, EC 2.7.4.9). Catalysed by dTMP kinase: tmk (LuPra_05499).
Step 6: dTDP <=> dTTP. ATP + dTDP <=> ADP + dTTP (R02093, EC 2.7.4.6). Catalysed by nucleoside-diphosphate kinase: ndk.

Deoxyribonucleotide biosynthesis, ADP/GDP/CDP/UDP => dATP/dGTP/dCTP/dUTP (module M00053, partly present):
Step 1: ADP => dADP. dADP + Thioredoxin disulfide + H2O <=> Thioredoxin + ADP (R02017, EC 1.17.4.1). Catalysed by ribonucleoside-diphosphate reductase alpha chain: nrdJ.
Step 2: dADP => dATP. ATP + dADP <=> ADP + dATP (R01137, EC 2.7.4.6). Catalysed by nucleoside-diphosphate kinase: ndk.
Step 3: New starting compound: GDP => dGDP. dGDP + Thioredoxin disulfide + H2O <=> GDP + Thioredoxin (R02019, EC 1.17.4.1). Catalysed by ribonucleoside-diphosphate reductase alpha chain: nrdJ.
Step 4: dGDP => dGTP. ATP + dGDP <=> ADP + dGTP (R01857, EC 2.7.4.6). Catalysed by nucleoside-diphosphate kinase: ndk.
Step 5: New starting compound: CDP => dCDP. dCDP + Thioredoxin disulfide + H2O <=> Thioredoxin + CDP (R02024, EC 1.17.4.1). Catalysed by ribonucleoside-diphosphate reductase alpha chain: nrdJ.
Step 6: dCDP <=> dCTP. ATP + dCDP <=> ADP + dCTP (R02326, EC 2.7.4.6). Catalysed by nucleoside-diphosphate kinase: ndk.
Step 7: New starting compound: UDP => dUDP. Reaction R02018 (nrdJ), as in step 1 of module M00938.
Step 8: dUDP <=> dUTP. Reaction R02331 (ndk), as in step 2 of module M00938.

Further reactions:
- (Z)-3-Ureidoacrylate peracid => (Z)-3-Peroxyaminoacrylate. (Z)-3-Ureidoacrylate peracid + H2O <=> (Z)-3-Peroxyaminoacrylate + Carbamate (R09947, EC 3.5.1.110). Catalysed by ureidoacrylate peracid hydrolase: rutB_1 (LuPra_02691).
- Uracil => UMP. UMP + Diphosphate <=> Uracil + 5-Phospho-alpha-D-ribose 1-diphosphate (R00966, EC 2.4.2.9). Catalysed by uracil phosphoribosyltransferase: upp (LuPra_03251); pyrimidine operon attenuation protein / uracil phosphoribosyltransferase: pyrR (LuPra_00659).
- UMP => Uridine. UMP + H2O <=> Uridine + Orthophosphate (R00963, EC 3.1.3.5). Catalysed by 5'/3'-nucleotidase: surE (LuPra_03690); 5'-nucleotidase / UDP-sugar diphosphatase: yhcR (LuPra_01191).
- Uridine => UMP. ATP + Uridine <=> ADP + UMP (R00964, EC 2.7.1.48). Catalysed by uridine kinase: udk (LuPra_03155).
- Uridine => UMP. UTP + Uridine <=> UDP + UMP (R00967). Catalysed by uridine kinase: udk.
- Uridine => UMP. GTP + Uridine <=> GDP + UMP (R00968, EC 2.7.1.48). Catalysed by uridine kinase: udk.
- Uridine => UMP. ITP + Uridine <=> IDP + UMP (R00970). Catalysed by uridine kinase: udk.
- Uridine => UMP. dGTP + Uridine <=> dGDP + UMP (R01880). Catalysed by uridine kinase: udk.
- Uridine => UMP. dTTP + Uridine <=> dTDP + UMP (R02097). Catalysed by uridine kinase: udk.
- Uridine => UMP. dCTP + Uridine <=> dCDP + UMP (R02327). Catalysed by uridine kinase: udk.
- Uridine => UMP. dUTP + Uridine <=> dUDP + UMP (R02332). Catalysed by uridine kinase: udk.
- dUMP => dUDP. ATP + dUMP <=> ADP + dUDP (R02098, EC 2.7.4.9). Catalysed by dTMP kinase: tmk.
- dUMP => Deoxyuridine. dUMP + H2O <=> Deoxyuridine + Orthophosphate (R02102, EC 3.1.3.5). Catalysed by 5'/3'-nucleotidase: surE; 5'-nucleotidase / UDP-sugar diphosphatase: yhcR.
- Deoxyuridine => dUMP. ATP + Deoxyuridine <=> ADP + dUMP (R02099, EC 2.7.1.21). Catalysed by thymidine kinase: tdk (LuPra_04525).
- dTMP => Thymidine. dTMP + H2O <=> Thymidine + Orthophosphate (R01569, EC 3.1.3.5). Catalysed by 5'/3'-nucleotidase: surE; 5'-nucleotidase / UDP-sugar diphosphatase: yhcR.
- Thymidine => dTMP. ATP + Thymidine <=> ADP + dTMP (R01567, EC 2.7.1.21). Catalysed by thymidine kinase: tdk.
- dTTP => dTMP. dTTP + H2O <=> dTMP + Diphosphate (R11323, EC 3.6.1.9, 3.6.1.-). Catalysed by nucleoside triphosphate diphosphatase: mazG (LuPra_04381); nucleoside triphosphate pyrophosphatase: maf (LuPra_03384).
- Ureidoacrylate => Aminoacrylate + Carbamate. Ureidoacrylate + H2O <=> Aminoacrylate + Carbamate (R09980, EC 3.5.1.110). Catalysed by ureidoacrylate peracid hydrolase: rutB_1.
- UTP => UMP. UTP + H2O <=> UMP + Diphosphate (R00662, EC 3.6.1.9, 3.6.1.-). Catalysed by nucleoside triphosphate diphosphatase: mazG; nucleoside triphosphate pyrophosphatase: maf.
- CTP => CMP. CTP + H2O <=> CMP + Diphosphate (R00515, EC 3.6.1.9, 3.6.1.-). Catalysed by nucleoside triphosphate diphosphatase: mazG; nucleoside triphosphate pyrophosphatase: maf.
- Cytidine => CMP. ATP + Cytidine <=> ADP + CMP (R00513, EC 2.7.1.48). Catalysed by uridine kinase: udk.
- CMP => Cytidine. CMP + H2O <=> Cytidine + Orthophosphate (R00511, EC 3.1.3.5). Catalysed by 5'/3'-nucleotidase: surE; 5'-nucleotidase / UDP-sugar diphosphatase: yhcR.
- Cytidine => CMP. UTP + Cytidine <=> UDP + CMP (R00516). Catalysed by uridine kinase: udk.
- CMP <=> CDP. ATP + CMP <=> ADP + CDP (R00512, EC 2.7.4.25). Catalysed by CMP/dCMP kinase: cmk (LuPra_04513).
- dCMP => Deoxycytidine. dCMP + H2O <=> Deoxycytidine + Orthophosphate (R01664, EC 3.1.3.5). Catalysed by 5'/3'-nucleotidase: surE; 5'-nucleotidase / UDP-sugar diphosphatase: yhcR.
- dCMP <=> dCDP. ATP + dCMP <=> ADP + dCDP (R01665, EC 2.7.4.25). Catalysed by CMP/dCMP kinase: cmk.
- 2'-Deoxy-5-hydroxymethylcytidine-5'-diphosphate => 2'-Deoxy-5-hydroxymethylcytidine-5'-triphosphate. 2'-Deoxy-5-hydroxymethylcytidine-5'-diphosphate + ATP <=> 2'-Deoxy-5-hydroxymethylcytidine-5'-triphosphate + ADP (R00139, EC 2.7.4.6). Catalysed by nucleoside-diphosphate kinase: ndk.
- Deoxycytidine => Deoxyuridine. Deoxycytidine + H2O <=> Deoxyuridine + Ammonia (R02485, EC 3.5.4.5). Catalysed by cytidine deaminase: cdd (LuPra_04755).
- dCTP => dUTP. dCTP + H2O <=> dUTP + Ammonia (R02325, EC 3.5.4.13). Catalysed by dCTP deaminase: dcd (LuPra_04152).
- Cytidine => CMP. GTP + Cytidine <=> GDP + CMP (R00517, EC 2.7.1.48). Catalysed by uridine kinase: udk.
- Cytidine => CMP. dATP + Cytidine <=> dADP + CMP (R01548). Catalysed by uridine kinase: udk.
- Cytidine => Uridine. Cytidine + H2O <=> Uridine + Ammonia (R01878, EC 3.5.4.5). Catalysed by cytidine deaminase: cdd.
- Cytidine => CMP. dGTP + Cytidine <=> dGDP + CMP (R02091). Catalysed by uridine kinase: udk.
- Cytidine => CMP. dCTP + Cytidine <=> dCDP + CMP (R02371). Catalysed by uridine kinase: udk.
- Cytidine => CMP. dUTP + Cytidine <=> dUDP + CMP (R02372). Catalysed by uridine kinase: udk.
- 2',3'-Cyclic UMP => 3'-UMP. 2',3'-Cyclic UMP + H2O <=> 3'-UMP (R03538, EC 3.1.4.16). Catalysed by 2',3'-cyclic-nucleotide 2'-phosphodiesterase: LuPra_02867.
- 3'-UMP => Uridine. 3'-UMP + H2O <=> Uridine + Orthophosphate (R01877, EC 3.1.3.6). Catalysed by 5'/3'-nucleotidase: surE.
- 2',3'-Cyclic CMP => 3'-CMP. 2',3'-Cyclic CMP + H2O <=> 3'-CMP (R03929, EC 3.1.4.16). Catalysed by 2',3'-cyclic-nucleotide 2'-phosphodiesterase: LuPra_02867.
- 3'-CMP => Cytidine. 3'-CMP + H2O <=> Cytidine + Orthophosphate (R02370, EC 3.1.3.6). Catalysed by 5'/3'-nucleotidase: surE.

Compounds on the reference map, across all species:
UDP; DNA; RNA; CMP; CTP; L-Glutamine; UTP; Urea; beta-Alanine; UMP; Uracil; CDP; 5-Phospho-alpha-D-ribose 1-diphosphate; Carbamoyl phosphate; Thymine; Thymidine; 3-Oxopropanoate; dCMP; Orotate; Uridine; (S)-Dihydroorotate; dTDP; dTMP; dUMP; Cytosine; Malonate; 5,6-Dihydrouracil; N-Carbamoyl-L-aspartate; dCTP; dTTP; dUTP; Cytidine; Deoxyuridine; 2-Deoxy-D-ribose 1-phosphate; dCDP; Barbiturate; Deoxycytidine; 3',5'-Cyclic CMP; 3-Hydroxypropanoate; Orotidine 5'-phosphate; Pseudouridine 5'-phosphate; (R)-3-Amino-2-methylpropanoate; dUDP; 3'-UMP; Carbamate; Pseudouridine; Methylmalonate; 2',3'-Cyclic CMP; 2',3'-Cyclic UMP; 5-Methylcytosine; 3-Ureidopropionate; 5-Hydroxymethyldeoxycytidylate; 5-Methylbarbiturate; 3'-CMP; P1,P4-Bis(5'-uridyl) tetraphosphate; 2'-Deoxy-5-hydroxymethylcytidine-5'-diphosphate; 2'-Deoxy-5-hydroxymethylcytidine-5'-triphosphate; 3-Oxo-3-ureidopropanoate; (Z)-3-Ureidoacrylate peracid; (Z)-3-Peroxyaminoacrylate; Aminoacrylate; Ureidoacrylate; 3-Oxo-3-ureidoisobutyrate; (R)-5,6-Dihydrothymine; (R)-3-Ureidoisobutyrate; 3',5'-Cyclic UMP

Modules complete in this genome:
- Pyrimidine ribonucleotide biosynthesis, UMP => UDP/UTP,CDP/CTP (M00052)

Related pathways:
- Pentose phosphate pathway; Arginine biosynthesis; Alanine, aspartate and glutamate metabolism; Valine, leucine and isoleucine degradation; beta-Alanine metabolism
